Organism: Rattus norvegicus (translated from human by orthology)
Evidence: text mining, prediction, high-throughput screens or automatic expansion of pathway diagrams; not curated as such by hand

Text-mined or predicted regulation:
- Egr1 regulates transcription of [this gene product] [PAZAR, DoRothEA confidence D; PMID 20690147]
- Tal1 regulates transcription of [this gene product] [PAZAR, DoRothEA confidence D; PMID 21795385]
- Tp53 (Cellular tumor antigen p53) regulates transcription of [this gene product] [PAZAR, DoRothEA confidence D; PMID 21394211]
- Transcription factors without a cited paper, each regulates transcription of [this gene product]: A0A8I5ZMQ8, A6IHU9, Ets1, Fos, Foxa1, Gata2, Gata3 [PAZAR, DoRothEA confidence D]; Hnf4a [ARACNe-GTEx, ENCODE-proximal, JASPAR, PAZAR, DoRothEA confidence B]

Target: Gipc2
Identifier: Q498D9
Protein name: PDZ domain-containing protein GIPC2